Protein modification > lipidation > glycophosphatidylinositol (GPI) anchor addition > GPI transamidase complex > component PIG-S
Acer truncatum, MapMan bin assignment (PLAZA 5.0)

Identifier: 18.3.4.2.2
Parent bin: Protein modification > lipidation > glycophosphatidylinositol (GPI) anchor addition > GPI transamidase complex

Genes assigned to this bin (1):
- Atru.chr6.1417
